A KEGG organism pathway
Organism: Campylobacter avium (Prokaryotes > Bacteria > Campylobacterota > Campylobacter)
Projected from a reference pathway through KEGG orthologs, so not all of it need apply to this organism.

Reaction sequence 1
Step 1: UDP-glucose <=> UDP-alpha-D-galactose (R00291, EC 5.1.3.2). Catalysed by UDP-glucose 4-epimerase: CAV_0291, gne (CAV_0406).
Step 2: UDP-alpha-D-galactose <=> UDP-alpha-D-galactofuranose (R00505, EC 5.4.99.9). Catalysed by UDP-galactopyranose mutase: CAV_0290.

Further reactions
  D-Glucose 1-phosphate <=> UDP-glucose. UTP + D-Glucose 1-phosphate <=> Diphosphate + UDP-glucose (R00289, EC 2.7.7.9). Catalysed by UTP--glucose-1-phosphate uridylyltransferase: galU (CAV_1522).
  D-Glucose 1-phosphate <=> alpha-D-Glucose 6-phosphate (R00959, EC 5.4.2.2). Catalysed by phosphomannomutase / phosphoglucomutase: CAV_0354.

The pathway described above: Galactose metabolism - Campylobacter avium
KEGG pathway cavi00052
Class: Metabolism > Carbohydrate metabolism

Modules complete in this genome
  UDP-Galf biosynthesis, UDP-Glc => UDP-Galf (M01004)
